Valine, leucine and isoleucine degradation - Candidatus Paracaedimonas acanthamoebae
KEGG pathway caq00280
Organism: Candidatus Paracaedimonas acanthamoebae (Prokaryotes > Bacteria > Alphaproteobacteria > Paracaedimonas)
Genes are placed on KEGG's reference pathway by orthology. The organism may not use every step.
Class: Metabolism > Amino acid metabolism

## Reactions
- Enzyme N6-(dihydrolipoyl)lysine => Enzyme N6-(lipoyl)lysine. Enzyme N6-(dihydrolipoyl)lysine + NAD+ <=> Enzyme N6-(lipoyl)lysine + NADH + H+ (R07618, EC 1.8.1.4). Catalysed by dihydrolipoyl dehydrogenase: IM40_06310, IM40_07210.
- 2-Methylacetoacetyl-CoA => Propanoyl-CoA + Acetyl-CoA. Propanoyl-CoA + Acetyl-CoA <=> CoA + 2-Methylacetoacetyl-CoA (R00927, EC 2.3.1.16). Catalysed by acetyl-CoA acyltransferase: IM40_00475.
- Acetyl-CoA <=> Acetoacetyl-CoA. 2 Acetyl-CoA <=> CoA + Acetoacetyl-CoA (R00238, EC 2.3.1.16, 2.3.1.9). Catalysed by acetyl-CoA C-acetyltransferase: IM40_05760; acetyl-CoA acyltransferase: IM40_00475.
